One subsystem of Roseitalea-porphyridii (paromita98/RECONSTRUCTION-OF-GENOME-SCALE-METABOLIC-MODEL), a genome-scale metabolic model of Roseitalea porphyridii: 6 reactions and 2 genes.

1. fumarate reductase, EC 1.3.5.1
   Fumarate + Menaquinol 8 → Succinate + Menaquinone 8  (cytosol)
   Genes: NZ_CP036532_1_3395748_3395062 or NZ_CP036532_1_3399577_3397775

2. fumarate reductase complex (i.e. FRD, involved in anaerobic respiration, repressed in aerobic respiration), EC 1.3.5.1
   Succinate + Ubiquinone-8 → Fumarate + Ubiquinol-8  (cytosol)
   Genes: NZ_CP036532_1_3395748_3395062 or NZ_CP036532_1_3399577_3397775

3. fumarate reductase, EC 1.3.5.1
   Fumarate + 2-Demethylmenaquinol 8 → Succinate + 2-Demethylmenaquinone 8  (cytosol)
   Genes: NZ_CP036532_1_3395748_3395062 or NZ_CP036532_1_3399577_3397775

4. Succinic dehydrogenase, EC 1.3.5.1
   Succinate + Ubiquinone-6 → Fumarate + Ubiquinol-6  (cytosol)
   Genes: NZ_CP036532_1_3395748_3395062 or NZ_CP036532_1_3399577_3397775

5. succinate dehydrogenase (menaquinol 7:0 proton), EC 1.3.5.1
   Fumarate [cytosol] + mql7 [extracellular space] ⇌ Succinate [cytosol] + Menaquinone 7 [extracellular space]
   Genes: NZ_CP036532_1_3395748_3395062 or NZ_CP036532_1_3399577_3397775

6. succinate dehydrogenase (methylmenaquinol 7: 0proton), EC 1.3.5.1
   Fumarate [cytosol] + methymenaquinol 7 [extracellular space] → Succinate [cytosol] + methylmenaquinone 7 [extracellular space]
   Genes: NZ_CP036532_1_3395748_3395062 or NZ_CP036532_1_3399577_3397775

Genes: NZ_CP036532_1_3395748_3395062, NZ_CP036532_1_3399577_3397775

Subsystem: succinate to cytochrome bo oxidase electron transfer